Chorismate biosynthesis in Penicillium freii

Class: Metabolic intermediate biosynthesis. Proteins placed by automatic annotation (unreviewed entries).

Sub-pathway: chorismate from D-erythrose 4-phosphate and phosphoenolpyruvate
Step 1 of 7: 3-deoxy-7-phosphoheptulonate synthase (EC 2.5.1.54). Genes: ACN42_g4517 (A0A101ML98)
  D-erythrose 4-phosphate + phosphoenolpyruvate + H2O = 7-phospho-2-dehydro-3-deoxy-D-arabino-heptonate + phosphate [RHEA:14717]
Step 6 of 7: 3-phosphoshikimate 1-carboxyvinyltransferase (EC 2.5.1.19); 3-dehydroquinate synthase (EC 4.2.3.4); 3-dehydroquinate dehydratase (EC 4.2.1.10); shikimate dehydrogenase (NADP(+)) (EC 1.1.1.25); shikimate kinase (EC 2.7.1.71). Genes: aroM (ACN42_g10814, A0A101M9C1)
  3-phosphoshikimate + phosphoenolpyruvate = 5-O-(1-carboxyvinyl)-3-phosphoshikimate + phosphate [RHEA:21256]
  7-phospho-2-dehydro-3-deoxy-D-arabino-heptonate = 3-dehydroquinate + phosphate [RHEA:21968]
  3-dehydroquinate = 3-dehydroshikimate + H2O [RHEA:21096]
  shikimate + NADP(+) = 3-dehydroshikimate + NADPH + H(+) [RHEA:17737]
  shikimate + ATP = 3-phosphoshikimate + ADP + H(+) [RHEA:13121]
Step 7 of 7: chorismate synthase (EC 4.2.3.5). Genes: ACN42_g10770 (A0A101M9F5)
  5-O-(1-carboxyvinyl)-3-phosphoshikimate = chorismate + phosphate [RHEA:21020]

Not placed at a step:
Other members. Genes: ACN42_g9661 (A0A101MBR5)
